DNA replication - Deinococcus actinosclerus
KEGG pathway dab03030
Organism: Deinococcus actinosclerus (Prokaryotes > Bacteria > Deinococcota > Deinococcus)
Derived from the reference map by orthology, which does not show that the pathway is active here.
Class: Genetic Information Processing > Replication and repair

A complex network of interacting proteins and enzymes is required for DNA replication. Generally, DNA replication follows a multistep enzymatic pathway. At the DNA replication fork, a DNA helicase (DnaB or MCM complex) precedes the DNA synthetic machinery and unwinds the duplex parental DNA in cooperation with the SSB or RPA. On the leading strand, replication occurs continuously in a 5 to 3 direction, whereas on the lagging strand, DNA replication occurs discontinuously by synthesis and joining of short Okazaki fragments. In prokaryotes, the leading strand replication apparatus consists of a DNA polymerase (pol III core), a sliding clamp (beta), and a clamp loader (gamma delta complex). The DNA primase (DnaG) is needed to form RNA primers. Normally, during replication of the lagging-strand DNA template, an RNA primer is removed either by an RNase H or by the 5 to 3 exonuclease activity of DNA pol I, and the DNA ligase joins the Okazaki fragments. In eukaryotes, three DNA polymerases (alpha, delta, and epsilon) have been identified. DNA primase forms a permanent complex with DNA polymerase alpha. PCNA and RFC function as a clamp and a clamp loader. FEN 1 and RNase H1 remove the RNA from the Okazaki fragments and DNA ligase I joins the DNA.

Genes:
AUC44_10230: DNA polymerase III subunit epsilon [K02342; EC 2.7.7.7]
AUC44_14625: DNA polymerase III subunit alpha [K02337; EC 2.7.7.7]
AUC44_02510: hypothetical protein [K02343; EC 2.7.7.7]
AUC44_14585: DNA polymerase III [K02341; EC 2.7.7.7]
AUC44_08090: DNA polymerase III subunit delta [K02340; EC 2.7.7.7]
AUC44_00010: DNA polymerase III subunit beta [K02338; EC 2.7.7.7]
AUC44_01985: replicative DNA helicase [K02314; EC 5.6.2.3]
AUC44_02130: hypothetical protein [K02314; EC 5.6.2.3]
AUC44_12095: DNA primase [K02316; EC 2.7.7.101]
AUC44_00070: single-stranded DNA-binding protein [K03111]
AUC44_11865: ribonuclease H [K03469; EC 3.1.26.4]
AUC44_10205: ribonuclease HII [K03470; EC 3.1.26.4]
AUC44_09040: DNA polymerase I [K02335; EC 2.7.7.7]
AUC44_08685: aromatic ring-opening dioxygenase LigA [K01972; EC 6.5.1.2]
